Secondary bile acid biosynthesis - Roseivivax sp. THAF197b
KEGG pathway rot00121
Organism: Roseivivax sp. THAF197b (Prokaryotes > Bacteria > Alphaproteobacteria > Roseivivax)
The steps and any description are KEGG's general ones. This genome's genes are matched to them by orthology.
Class: Metabolism > Lipid metabolism

The secondary bile acids are derived from the primary bile acids by the enzymatic action of intestinal bacteria through the process of deconjugation and dehydroxylation. The secondary bile acids in humans include deoxycholic acid and lithocholic acid, formed from the 7alpha-dehydroxylation of cholic acid and chenodeoxycholic acid, respectively.

[Genes]
  fabG1 (FIV09_01880): 3-oxoacyl-[acyl-carrier-protein] reductase FabG [K00076; EC 1.1.1.159]

[Compounds on the reference map, across all species]
Cholic acid; Glycocholate; Chenodeoxycholate; Lithocholic acid; Deoxycholic acid; Taurocholate; Chenodeoxycholoyl-CoA; Taurochenodeoxycholate; Glycochenodeoxycholate; Ursodiol; Murideoxycholate; Hyodeoxycholate; Ursocholate; 12-Epideoxycholic acid; alpha-Muricholate; Hyocholate; Vulpecholate; alpha-Phocaecholic acid; beta-Phocaecholate; Bitocholate; Isolithocholate; Isochenodeoxycholate; Isoursodeoxycholate; Allochenodeoxycholate; Avicholate; Haemulcholate; Allodeoxycholate; Ursodeoxycholoyl-CoA; beta-Muricholate; omega-Muricholate; Allocholic acid; 3beta,12alpha-Dihydroxy-5beta-cholanoate; Alloavicholate; Avideoxycholate; Cygnocholate; Lithocholoyl-CoA
